Organism: Photorhabdus hindustanensis. Proteins placed by automatic annotation (unreviewed entries).

Sub-pathway: cob(II)yrinate a,c-diamide from sirohydrochlorin (anaerobic route)
Step 6 of 10: cobalt-precorrin-5B (C(1))-methyltransferase (EC 2.1.1.195). Genes: cbiD (C6H66_06360, A0A2S8Q5R1)
  Co-precorrin-5B + S-adenosyl-L-methionine = Co-precorrin-6A + S-adenosyl-L-homocysteine [RHEA:26285]
Step 10 of 10: cobyrinate a,c-diamide synthase (glutamine-hydrolyzing) (EC 6.3.5.11). Genes: cbiA (C6H66_06375, A0A2S8Q5T3)
  cob(II)yrinate + 2 L-glutamine + 2 ATP + 2 H2O = cob(II)yrinate a,c diamide + 2 L-glutamate + 2 ADP + 2 phosphate + 2 H(+) [RHEA:26289]

Sub-pathway: adenosylcobalamin from cob(II)yrinate a,c-diamide
Step 2 of 7: corrinoid adenosyltransferase (EC 2.5.1.17). Genes: cobO (C6H66_06205, A0A2S8Q5N2), cobO (C6H66_03195, A0A2S8Q7U6)
  2 cob(II)yrinate a,c diamide + reduced [electron-transfer flavoprotein] + 2 ATP = 2 adenosylcob(III)yrinate a,c-diamide + 2 triphosphate + oxidized [electron-transfer flavoprotein] + 3 H(+) [RHEA:11528]
  2 cob(II)alamin + reduced [electron-transfer flavoprotein] + 2 ATP = 2 adenosylcob(III)alamin + 2 triphosphate + oxidized [electron-transfer flavoprotein] + 3 H(+) [RHEA:28671]
Step 5 of 7: adenosylcobinamide-phosphate guanylyltransferase (EC 2.7.7.62); adenosylcobinamide kinase (EC 2.7.1.156). Genes: C6H66_06310 (A0A2S8QI68)
  adenosylcob(III)inamide phosphate + GTP + H(+) = adenosylcob(III)inamide-GDP + diphosphate [RHEA:22712]
  adenosylcob(III)inamide + GTP = adenosylcob(III)inamide phosphate + GDP + H(+) [RHEA:15765]
  adenosylcob(III)inamide + ATP = adenosylcob(III)inamide phosphate + ADP + H(+) [RHEA:15769]
Step 7 of 7: adenosylcobinamide-GDP ribazoletransferase (EC 2.7.8.26). Genes: cobS (C6H66_06305, A0A2S8Q5Q1)
  alpha-ribazole + adenosylcob(III)inamide-GDP = adenosylcob(III)alamin + GMP + H(+) [RHEA:16049]
  alpha-ribazole 5'-phosphate + adenosylcob(III)inamide-GDP = adenosylcob(III)alamin 5'-phosphate + GMP + H(+) [RHEA:23560]

Sub-pathway: precorrin-2 from uroporphyrinogen III
Step 1 of 1: uroporphyrinogen-III C-methyltransferase (EC 2.1.1.107); precorrin-2 dehydrogenase (EC 1.3.1.76); sirohydrochlorin ferrochelatase (EC 4.99.1.4). Genes: cobA (C6H66_13050, A0A2S8Q0H2)
  uroporphyrinogen III + 2 S-adenosyl-L-methionine = precorrin-2 + 2 S-adenosyl-L-homocysteine + H(+) [RHEA:32459]
  precorrin-2 + NAD(+) = sirohydrochlorin + NADH + 2 H(+) [RHEA:15613]
  siroheme + 2 H(+) = sirohydrochlorin + Fe(2+) [RHEA:24360]

Not placed at a step:
Member: threonine-phosphate decarboxylase (EC 4.1.1.81). Genes: C6H66_06220 (A0A2S8Q5U5)
  O-phospho-L-threonine + H(+) = (R)-1-aminopropan-2-yl phosphate + CO2 [RHEA:11492]
Other members. Genes: cobJ (C6H66_06335, A0A0A0CJ84), C6H66_06350 (A0A2S8Q5Q0), C6H66_06320 (A0A2S8Q5Q2), cobD (C6H66_06370, A0A2S8Q5R2), C6H66_06365 (A0A2S8Q5R4), cobQ (C6H66_06315, A0A2S8Q5T1), cbiF (C6H66_06345, A0A2S8Q5T8), C6H66_06355 (A0A2S8Q5V6), C6H66_06330 (A0A2S8Q5W3)

Pathway: adenosylcobalamin biosynthesis (cofactor biosynthesis) in Photorhabdus hindustanensis.
